MapMan bin: RNA biosynthesis (part 3 of 3)
Species: Helianthus annuus
Database: MapMan bin assignment (PLAZA 5.0)
Identifier: 15
Child terms with annotated genes: RNA biosynthesis > DNA-dependent RNA polymerase (Pol) complexes (42); RNA biosynthesis > RNA polymerase I-dependent transcription (10); RNA biosynthesis > RNA polymerase II-dependent transcription (246); RNA biosynthesis > RNA polymerase III-dependent transcription (30); RNA biosynthesis > transcriptional regulation (2782); RNA biosynthesis > organelle machinery (90)

RNA biosynthesis > transcriptional regulation, continued:
HanXRQChr17g0538491, HanXRQChr02g0037921, HanXRQChr15g0484821, HanXRQChr12g0358401, HanXRQChr05g0137011, HanXRQChr12g0362371, HanXRQChr09g0252311, HanXRQChr08g0224361, HanXRQChr09g0242841, HanXRQChr08g0228701, HanXRQChr08g0211091, HanXRQChr01g0028851, HanXRQChr02g0034781, HanXRQChr14g0446701, HanXRQChr11g0325431, HanXRQChr14g0455651, HanXRQChr03g0065261, HanXRQChr02g0055351, HanXRQChr15g0477281, HanXRQChr14g0459421, HanXRQChr05g0150751, HanXRQChr16g0500871, HanXRQChr08g0226621, HanXRQChr11g0331341, HanXRQChr11g0321881,
HanXRQChr15g0468941, HanXRQChr14g0444571, HanXRQChr09g0243021, HanXRQChr03g0088891, HanXRQChr10g0294651, HanXRQChr11g0328531, HanXRQChr09g0242971, HanXRQChr14g0447571, HanXRQChr10g0315651, HanXRQChr17g0563501, HanXRQChr15g0479761, HanXRQChr15g0487111, HanXRQChr16g0530461, HanXRQChr14g0462191, HanXRQChr10g0318591, HanXRQChr01g0007901, HanXRQChr12g0364981, HanXRQChr01g0028651, HanXRQChr15g0494691, HanXRQChr13g0420661, HanXRQChr03g0071061, HanXRQChr15g0484901, HanXRQChr05g0144131, HanXRQChr15g0487141, HanXRQChr03g0081571,
HanXRQChr12g0380771, HanXRQChr16g0527281, HanXRQChr08g0220281, HanXRQChr07g0193041, HanXRQChr07g0189251, HanXRQChr12g0356701, HanXRQChr02g0042981, HanXRQChr17g0533351, HanXRQChr05g0158541, HanXRQChr16g0505161, HanXRQChr04g0122391, HanXRQChr13g0406511, HanXRQChr04g0106831, HanXRQChr04g0108981, HanXRQChr08g0234451, HanXRQChr10g0278711, HanXRQChr12g0377381, HanXRQChr09g0267081, HanXRQChr06g0173091, HanXRQChr10g0294671, HanXRQChr14g0447591, HanXRQChr14g0433011, HanXRQChr03g0062431, HanXRQChr17g0536171, HanXRQChr13g0390351,
HanXRQChr04g0113811, HanXRQChr09g0266771, HanXRQChr17g0561861, HanXRQChr15g0467741, HanXRQChr10g0302541, HanXRQChr05g0144811, HanXRQChr08g0236861, HanXRQChr04g0127551, HanXRQChr13g0415571, HanXRQChr04g0128231, HanXRQChr07g0191121, HanXRQChr01g0030461, HanXRQChr01g0006051, HanXRQChr08g0216821, HanXRQChr13g0397251, HanXRQChr12g0376741, HanXRQChr14g0448601, HanXRQChr02g0048351, HanXRQChr08g0221081, HanXRQChr05g0163561, HanXRQChr05g0155931, HanXRQChr02g0056021, HanXRQChr03g0071931, HanXRQChr04g0112191, HanXRQChr13g0396151,
HanXRQChr17g0552721, HanXRQChr11g0334781, HanXRQChr12g0369821, HanXRQChr07g0191571, HanXRQChr12g0381101, HanXRQChr04g0106741, HanXRQChr03g0069711, HanXRQChr05g0152241, HanXRQChr15g0493201, HanXRQChr13g0412941, HanXRQChr13g0410481, HanXRQChr15g0464231, HanXRQChr15g0493921, HanXRQChr09g0273751, HanXRQChr15g0496991, HanXRQChr12g0367651, HanXRQChr09g0269361, HanXRQChr13g0402031, HanXRQChr13g0395681, HanXRQChr05g0156601, HanXRQChr14g0442671, HanXRQChr15g0482041, HanXRQChr07g0188561, HanXRQChr12g0376661, HanXRQChr05g0159001,
HanXRQChr09g0256501, HanXRQChr10g0319761, HanXRQChr15g0495881, HanXRQChr13g0418751, HanXRQChr13g0392901, HanXRQChr16g0515291, HanXRQChr14g0462461, HanXRQChr06g0170201, HanXRQChr13g0395651, HanXRQChr09g0275871, HanXRQChr10g0299591, HanXRQChr09g0250091, HanXRQChr08g0208711, HanXRQChr09g0270841, HanXRQChr05g0140461, HanXRQChr16g0502911, HanXRQChr09g0270421, HanXRQChr13g0415631, HanXRQChr14g0462301, HanXRQChr08g0219491, HanXRQChr06g0173101, HanXRQChr06g0165171, HanXRQChr15g0468081, HanXRQChr01g0017731, HanXRQChr14g0436021,
HanXRQChr03g0064891, HanXRQChr15g0479051, HanXRQChr11g0341081, HanXRQChr03g0068781, HanXRQChr17g0547191, HanXRQChr13g0395111, HanXRQChr01g0023111, HanXRQChr14g0454461, HanXRQChr09g0263191, HanXRQChr16g0501471, HanXRQChr03g0088971, HanXRQChr09g0240781, HanXRQChr09g0257831, HanXRQChr03g0081401, HanXRQChr13g0390421, HanXRQChr10g0316201, HanXRQChr04g0125901, HanXRQChr10g0309021, HanXRQChr15g0482081, HanXRQChr04g0106771, HanXRQChr13g0397091, HanXRQChr05g0135681, HanXRQChr11g0323011, HanXRQChr02g0050051, HanXRQChr05g0141921,
HanXRQChr14g0449871, HanXRQChr09g0268591, HanXRQChr05g0140111, HanXRQChr10g0291521, HanXRQChr16g0505951, HanXRQChr03g0069061, HanXRQChr12g0364751, HanXRQChr02g0057711, HanXRQChr12g0354761, HanXRQChr02g0047911, HanXRQChr14g0460661, HanXRQChr08g0209731, HanXRQChr05g0156851, HanXRQChr16g0506351, HanXRQChr01g0016451, HanXRQChr14g0462561, HanXRQChr02g0034291, HanXRQChr07g0203621, HanXRQChr17g0550741, HanXRQChr05g0128791, HanXRQChr04g0100311, HanXRQChr08g0232781, HanXRQChr10g0296261, HanXRQChr13g0397271, HanXRQChr05g0152201,
HanXRQChr01g0017671, HanXRQChr17g0552041, HanXRQChr12g0361301, HanXRQChr16g0517371, HanXRQChr16g0502921, HanXRQChr03g0091451, HanXRQChr08g0227251, HanXRQChr13g0401401, HanXRQChr07g0203321, HanXRQChr10g0296351, HanXRQChr11g0338851, HanXRQChr03g0077031, HanXRQChr07g0203191, HanXRQChr10g0319451, HanXRQChr04g0103371, HanXRQChr13g0394701, HanXRQChr13g0406441, HanXRQChr02g0032461, HanXRQChr16g0518951, HanXRQChr05g0152981, HanXRQChr09g0276541, HanXRQChr09g0259881, HanXRQChr04g0104901, HanXRQChr06g0170161, HanXRQChr15g0495141,
HanXRQChr06g0179261, HanXRQChr13g0395021, HanXRQChr10g0312051, HanXRQChr04g0101431, HanXRQChr05g0147261, HanXRQChr11g0333601, HanXRQChr11g0321681, HanXRQChr14g0431651, HanXRQChr13g0416521, HanXRQChr14g0459131, HanXRQChr01g0025101, HanXRQChr15g0475421, HanXRQChr02g0050251, HanXRQChr00c0041g0571301, HanXRQChr17g0545171, HanXRQChr11g0326391, HanXRQChr16g0532631, HanXRQChr13g0416701, HanXRQChr13g0403981, HanXRQChr04g0128531, HanXRQChr07g0199201, HanXRQChr05g0159481, HanXRQChr13g0422921, HanXRQChr08g0234821, HanXRQChr03g0071401,
HanXRQChr04g0122411, HanXRQChr09g0246541, HanXRQChr17g0551161, HanXRQChr01g0023161, HanXRQChr17g0546491, HanXRQChr14g0460891, HanXRQChr06g0169531, HanXRQChr14g0461931, HanXRQChr03g0086211, HanXRQChr15g0475741, HanXRQChr14g0452991, HanXRQChr08g0216791, HanXRQChr10g0311971, HanXRQChr09g0247811, HanXRQChr08g0214401, HanXRQChr02g0032221, HanXRQChr16g0530521, HanXRQChr11g0322021, HanXRQChr02g0051691, HanXRQChr02g0051131, HanXRQChr15g0497311, HanXRQChr15g0496221, HanXRQChr03g0081421, HanXRQChr12g0358981, HanXRQChr16g0511681,
HanXRQChr07g0201421, HanXRQChr10g0294441, HanXRQChr02g0048251, HanXRQChr04g0108951, HanXRQChr17g0559461, HanXRQChr13g0391111, HanXRQChr13g0396741, HanXRQChr01g0020591, HanXRQChr17g0558761, HanXRQChr12g0380111, HanXRQChr02g0050461, HanXRQChr14g0430101, HanXRQChr02g0034261, HanXRQChr13g0391241, HanXRQChr17g0537521, HanXRQChr05g0160691, HanXRQChr15g0479321, HanXRQChr01g0018311, HanXRQChr03g0083141, HanXRQChr16g0508471, HanXRQChr02g0032231, HanXRQChr15g0482761, HanXRQChr02g0032711, HanXRQChr17g0545481, HanXRQChr09g0264751,
HanXRQChr10g0286071, HanXRQChr12g0378971, HanXRQChr08g0229991, HanXRQChr04g0121231, HanXRQChr15g0474311, HanXRQChr04g0094981, HanXRQChr09g0251051, HanXRQChr15g0487641, HanXRQChr09g0267551, HanXRQChr08g0210571, HanXRQChr12g0379521, HanXRQChr07g0202681, HanXRQChr06g0172411, HanXRQChr13g0408891, HanXRQChr15g0469801, HanXRQChr11g0341251, HanXRQChr10g0310171, HanXRQChr03g0069411, HanXRQChr05g0132551, HanXRQChr08g0210961, HanXRQChr10g0319241, HanXRQChr16g0532741, HanXRQChr15g0479691, HanXRQChr11g0347271, HanXRQChr01g0025481,
HanXRQChr08g0216371, HanXRQChr17g0560461, HanXRQChr04g0098071, HanXRQChr12g0376141, HanXRQChr11g0324701, HanXRQChr12g0360211, HanXRQChr11g0320801, HanXRQChr05g0155141, HanXRQChr06g0170361, HanXRQChr17g0541411, HanXRQChr15g0465071, HanXRQChr12g0369011, HanXRQChr06g0181811, HanXRQChr09g0256471, HanXRQChr12g0386181, HanXRQChr17g0535951, HanXRQChr03g0065511, HanXRQChr07g0206951, HanXRQChr10g0294511, HanXRQChr09g0267521, HanXRQChr03g0064441, HanXRQChr01g0025621, HanXRQChr11g0340061, HanXRQChr05g0132591, HanXRQChr01g0022321,
HanXRQChr01g0027841, HanXRQChr03g0085191, HanXRQChr13g0396311, HanXRQChr08g0218881, HanXRQChr14g0462281, HanXRQChr09g0264011, HanXRQChr13g0408021, HanXRQChr09g0266221, HanXRQChr15g0484651, HanXRQChr08g0224241, HanXRQChr02g0049961, HanXRQChr13g0414301, HanXRQChr11g0336751, HanXRQChr02g0050101, HanXRQChr17g0537411, HanXRQChr09g0260181, HanXRQChr11g0329611, HanXRQChr07g0199191, HanXRQChr01g0025011, HanXRQChr13g0417891, HanXRQChr15g0491961, HanXRQChr17g0548321, HanXRQChr08g0213831, HanXRQChr17g0560521, HanXRQChr05g0155981,
HanXRQChr16g0505941, HanXRQChr17g0562681, HanXRQChr02g0034201, HanXRQChr13g0391021, HanXRQChr17g0534081, HanXRQChr02g0056481, HanXRQChr02g0043551, HanXRQChr12g0360341, HanXRQChr09g0238101, HanXRQChr10g0298701, HanXRQChr04g0111861, HanXRQChr14g0443951, HanXRQChr12g0384571, HanXRQChr01g0023231, HanXRQChr14g0462181, HanXRQChr13g0398511, HanXRQChr17g0545991, HanXRQChr05g0156101, HanXRQChr16g0520631, HanXRQChr17g0538181, HanXRQChr13g0402081, HanXRQChr17g0569261, HanXRQChr04g0123881, HanXRQChr17g0537531, HanXRQChr07g0195811,
HanXRQChr12g0361341, HanXRQChr02g0048521, HanXRQChr15g0481941, HanXRQChr15g0475011, HanXRQChr13g0403431, HanXRQChr11g0334961, HanXRQChr06g0165841, HanXRQChr15g0471401, HanXRQChr16g0513711, HanXRQChr09g0239691, HanXRQChr09g0265311, HanXRQChr05g0140571, HanXRQChr04g0106231, HanXRQChr13g0413281, HanXRQChr06g0166061, HanXRQChr17g0568801, HanXRQChr06g0167701, HanXRQChr02g0053371, HanXRQChr13g0404691, HanXRQChr09g0261621, HanXRQChr06g0168101, HanXRQChr10g0279031, HanXRQChr12g0376521, HanXRQChr12g0356171, HanXRQChr15g0487801,
HanXRQChr03g0078211, HanXRQChr04g0114891, HanXRQChr03g0066601, HanXRQChr09g0263981, HanXRQChr17g0538151, HanXRQChr08g0209791, HanXRQChr11g0323551, HanXRQChr03g0092041, HanXRQChr04g0094991, HanXRQChr09g0269421, HanXRQChr01g0014251, HanXRQChr12g0364171, HanXRQChr13g0400011, HanXRQChr10g0286841, HanXRQChr12g0367071, HanXRQChr06g0184731, HanXRQChr08g0228271, HanXRQChr09g0262021, HanXRQChr16g0497891, HanXRQChr16g0505181, HanXRQChr06g0170781, HanXRQChr12g0372001, HanXRQChr15g0466621, HanXRQChr05g0157431, HanXRQChr10g0302591,
HanXRQChr16g0522201, HanXRQChr03g0092101, HanXRQChr16g0503081, HanXRQChr02g0056251, HanXRQChr17g0560481, HanXRQChr14g0462241, HanXRQChr12g0379991, HanXRQChr01g0014781, HanXRQChr01g0018731, HanXRQChr11g0352641, HanXRQChr14g0441361, HanXRQChr14g0433131, HanXRQChr12g0381241, HanXRQChr16g0506481, HanXRQChr05g0154261, HanXRQChr17g0558931, HanXRQChr08g0232591, HanXRQChr10g0306721, HanXRQChr02g0044641, HanXRQChr13g0421941, HanXRQChr05g0150661, HanXRQChr02g0049671, HanXRQChr09g0246841, HanXRQChr15g0474041, HanXRQChr16g0504041,
HanXRQChr15g0493101, HanXRQChr09g0276211, HanXRQChr16g0518541, HanXRQChr08g0227431, HanXRQChr17g0568071, HanXRQChr07g0200421, HanXRQChr12g0377791, HanXRQChr12g0374251, HanXRQChr09g0238331, HanXRQChr08g0235141, HanXRQChr05g0141911, HanXRQChr13g0394351, HanXRQChr13g0418411, HanXRQChr16g0530881, HanXRQChr16g0499481, HanXRQChr04g0095001, HanXRQChr11g0353621, HanXRQChr10g0314581, HanXRQChr15g0494611, HanXRQChr10g0281581, HanXRQChr17g0559911, HanXRQChr08g0236821, HanXRQChr16g0516511, HanXRQChr05g0153371, HanXRQChr08g0225561,
HanXRQChr15g0492051, HanXRQChr13g0395751, HanXRQChr02g0045431, HanXRQChr13g0414381, HanXRQChr01g0022251, HanXRQChr06g0178551, HanXRQChr08g0236141, HanXRQChr02g0049351, HanXRQChr04g0123671, HanXRQChr02g0053231, HanXRQChr09g0259101, HanXRQChr04g0121971, HanXRQChr05g0141361, HanXRQChr02g0048481, HanXRQChr10g0298351, HanXRQChr12g0362161, HanXRQChr01g0012241, HanXRQChr13g0401251, HanXRQChr04g0094581, HanXRQChr01g0019641, HanXRQChr02g0037821, HanXRQChr14g0449721, HanXRQChr17g0534181, HanXRQChr17g0539091, HanXRQChr16g0498841,
HanXRQChr10g0305771, HanXRQChr12g0363391, HanXRQChr09g0251771, HanXRQChr12g0381211, HanXRQChr01g0028421, HanXRQChr02g0045511, HanXRQChr12g0380481, HanXRQChr16g0523071, HanXRQChr10g0291891, HanXRQChr04g0123801, HanXRQChr07g0192961, HanXRQChr14g0444481, HanXRQChr06g0171131, HanXRQChr03g0083031, HanXRQChr14g0445271, HanXRQChr16g0519411, HanXRQChr11g0329331, HanXRQChr14g0461851, HanXRQChr15g0467841, HanXRQChr11g0336051, HanXRQChr04g0115531, HanXRQChr08g0235761, HanXRQChr09g0247351, HanXRQChr12g0374531, HanXRQChr03g0067541,
HanXRQChr11g0335901, HanXRQChr00c0046g0571341, HanXRQChr14g0460001, HanXRQChr11g0328411, HanXRQChr02g0037911, HanXRQChr09g0238631, HanXRQChr09g0270901, HanXRQChr05g0155451, HanXRQChr12g0372671, HanXRQChr01g0005571, HanXRQChr05g0157461, HanXRQChr10g0300221, HanXRQChr01g0025001, HanXRQChr01g0028221, HanXRQChr14g0462031, HanXRQChr17g0548581, HanXRQChr12g0361831, HanXRQChr13g0410571, HanXRQChr10g0280951, HanXRQChr16g0530611, HanXRQChr09g0274611, HanXRQChr10g0305591, HanXRQChr15g0479301, HanXRQChr12g0378141, HanXRQChr01g0018341,
HanXRQChr14g0457781, HanXRQChr05g0152971, HanXRQChr05g0162171, HanXRQChr15g0472911, HanXRQChr04g0128591, HanXRQChr11g0346541, HanXRQChr14g0451801, HanXRQChr02g0037851, HanXRQChr07g0203891, HanXRQChr13g0401081, HanXRQChr17g0543991, HanXRQChr10g0287561, HanXRQChr17g0540521, HanXRQChr12g0360231, HanXRQChr12g0358491, HanXRQChr02g0055811, HanXRQChr07g0193871, HanXRQChr01g0025741, HanXRQChr03g0081581, HanXRQChr13g0397661, HanXRQChr02g0057591, HanXRQChr05g0156241, HanXRQChr17g0547591, HanXRQChr13g0407411, HanXRQChr04g0106321,
HanXRQChr17g0552221, HanXRQChr06g0165431, HanXRQChr07g0190071, HanXRQChr10g0297751, HanXRQChr01g0021131, HanXRQChr16g0524231, HanXRQChr09g0250211, HanXRQChr14g0452761, HanXRQChr16g0524591, HanXRQChr05g0149701, HanXRQChr00c0212g0572631, HanXRQChr09g0267131, HanXRQChr06g0171621, HanXRQChr03g0080561, HanXRQChr16g0531171, HanXRQChr15g0481061, HanXRQChr07g0203741, HanXRQChr16g0523281, HanXRQChr07g0191161, HanXRQChr15g0468961, HanXRQChr04g0112611, HanXRQChr14g0438581, HanXRQChr14g0430771, HanXRQChr17g0535931, HanXRQChr16g0527681,
HanXRQChr03g0084321, HanXRQChr01g0005621, HanXRQChr15g0490451, HanXRQChr16g0521641, HanXRQChr12g0379941, HanXRQChr01g0022131, HanXRQChr09g0264691, HanXRQChr12g0375631, HanXRQChr10g0281151, HanXRQChr13g0398371, HanXRQChr03g0082591, HanXRQChr14g0430691, HanXRQChr06g0183751, HanXRQChr05g0136931, HanXRQChr17g0534971, HanXRQChr09g0258021, HanXRQChr07g0195721, HanXRQChr09g0269281, HanXRQChr11g0327741, HanXRQChr16g0511501, HanXRQChr10g0295451, HanXRQChr13g0400071, HanXRQChr10g0297461, HanXRQChr05g0138801, HanXRQChr00c0212g0572621,
HanXRQChr02g0032371, HanXRQChr17g0544261, HanXRQChr03g0088941, HanXRQChr11g0338891, HanXRQChr08g0236911, HanXRQChr09g0268111, HanXRQChr01g0000781, HanXRQChr03g0066301, HanXRQChr04g0104561, HanXRQChr16g0528941, HanXRQChr13g0423271, HanXRQChr17g0533521, HanXRQChr06g0167421, HanXRQChr12g0378391, HanXRQChr02g0041031, HanXRQChr15g0486771, HanXRQChr12g0370711, HanXRQChr14g0458891, HanXRQChr14g0447461, HanXRQChr08g0213941, HanXRQChr14g0452461, HanXRQChr10g0300731, HanXRQChr14g0435151, HanXRQChr14g0456491, HanXRQChr13g0422191,
HanXRQChr06g0165981, HanXRQChr05g0163271, HanXRQChr12g0376711, HanXRQChr13g0407321, HanXRQChr08g0211821, HanXRQChr07g0199641, HanXRQChr13g0409921, HanXRQChr11g0336801, HanXRQChr08g0236901, HanXRQChr03g0079121, HanXRQChr06g0169231, HanXRQChr17g0549411, HanXRQChr05g0150571, HanXRQChr10g0285031, HanXRQChr16g0509021, HanXRQChr05g0132681, HanXRQChr17g0560051, HanXRQChr16g0529111, HanXRQChr02g0053511, HanXRQChr12g0375411, HanXRQChr06g0168171, HanXRQChr10g0312781, HanXRQChr16g0532141, HanXRQChr03g0085261, HanXRQChr09g0259201,
HanXRQChr14g0460951, HanXRQChr03g0088191, HanXRQChr09g0255311, HanXRQChr15g0465021, HanXRQChr02g0056271, HanXRQChr05g0130791, HanXRQChr14g0449461, HanXRQChr08g0229561, HanXRQChr05g0142161, HanXRQChr10g0304731, HanXRQChr07g0191171, HanXRQChr07g0195611, HanXRQChr06g0178971, HanXRQChr17g0566301, HanXRQChr01g0012701, HanXRQChr13g0402111, HanXRQChr16g0499381, HanXRQChr14g0443001, HanXRQChr02g0049851, HanXRQChr09g0265361, HanXRQChr09g0276951, HanXRQChr13g0409871, HanXRQChr01g0000211, HanXRQChr04g0111951, HanXRQChr03g0084841,
HanXRQChr04g0123861, HanXRQChr02g0048651, HanXRQChr10g0293101, HanXRQChr04g0108071, HanXRQChr09g0274121, HanXRQChr08g0234931, HanXRQChr09g0247341, HanXRQChr13g0409261, HanXRQChr10g0316051, HanXRQChr14g0432481, HanXRQChr07g0187951, HanXRQChr10g0300131, HanXRQChr12g0354071, HanXRQChr07g0206721, HanXRQChr09g0258351, HanXRQChr06g0169471, HanXRQChr15g0488341, HanXRQChr02g0034271, HanXRQChr17g0548521, HanXRQChr07g0192751, HanXRQChr10g0306731, HanXRQChr03g0082181, HanXRQChr09g0244001, HanXRQChr17g0563241, HanXRQChr17g0557121,
HanXRQChr04g0105391, HanXRQChr12g0366471, HanXRQChr10g0302991, HanXRQChr15g0464761, HanXRQChr01g0011351, HanXRQChr04g0104891, HanXRQChr14g0443931, HanXRQChr05g0129901, HanXRQChr02g0036881, HanXRQChr05g0160581, HanXRQChr17g0563221, HanXRQChr05g0141281, HanXRQChr14g0446751, HanXRQChr13g0420641, HanXRQChr11g0346041, HanXRQChr16g0508961, HanXRQChr15g0483721, HanXRQChr03g0067451, HanXRQChr02g0037981, HanXRQChr13g0416461, HanXRQChr12g0375471, HanXRQChr10g0282841, HanXRQChr02g0033171, HanXRQChr04g0094401, HanXRQChr11g0331351,
HanXRQChr10g0298231, HanXRQChr10g0283781, HanXRQChr08g0208191, HanXRQChr16g0523531, HanXRQChr09g0257911, HanXRQChr12g0358721, HanXRQChr13g0394091, HanXRQChr03g0086191, HanXRQChr04g0128601, HanXRQChr06g0183491, HanXRQChr03g0089141, HanXRQChr10g0294761, HanXRQChr12g0381261, HanXRQChr17g0569001, HanXRQChr01g0011641, HanXRQChr15g0493551, HanXRQChr07g0193111, HanXRQChr16g0532331, HanXRQChr12g0381151, HanXRQChr09g0255701, HanXRQChr11g0329111, HanXRQChr13g0403111, HanXRQChr17g0570481, HanXRQChr08g0234371, HanXRQChr13g0414871,
HanXRQChr02g0037951, HanXRQChr11g0344001, HanXRQChr12g0367441, HanXRQChr09g0238471, HanXRQChr17g0542471, HanXRQChr15g0483071, HanXRQChr17g0546361, HanXRQChr04g0116961, HanXRQChr02g0058371, HanXRQChr17g0538111, HanXRQChr02g0056411, HanXRQChr08g0232861, HanXRQChr09g0252601, HanXRQChr09g0258161, HanXRQChr17g0561531, HanXRQChr12g0386221, HanXRQChr03g0079421, HanXRQChr08g0228411, HanXRQChr12g0375571, HanXRQChr13g0416491, HanXRQChr16g0501381, HanXRQChr17g0561751, HanXRQChr08g0235111, HanXRQChr09g0269401, HanXRQChr06g0165851,
HanXRQChr08g0227161, HanXRQChr02g0039631, HanXRQChr05g0146931, HanXRQChr14g0448001, HanXRQChr08g0214331, HanXRQChr04g0118301, HanXRQChr04g0125171, HanXRQChr10g0301701, HanXRQChr16g0508531, HanXRQChr12g0360511, HanXRQChr05g0162521, HanXRQChr06g0182531, HanXRQChr05g0161811, HanXRQChr10g0287091, HanXRQChr04g0116321, HanXRQChr13g0424971, HanXRQChr07g0206901, HanXRQChr09g0248601, HanXRQChr17g0537761, HanXRQChr15g0471881, HanXRQChr09g0254421, HanXRQChr09g0259981, HanXRQChr16g0530581, HanXRQChr05g0154681, HanXRQChr10g0299401,
HanXRQChr06g0174671, HanXRQChr14g0456831, HanXRQChr10g0298711, HanXRQChr08g0221091, HanXRQChr11g0324101, HanXRQChr08g0221531, HanXRQChr13g0415521, HanXRQChr17g0535851, HanXRQChr03g0074101, HanXRQChr15g0493071, HanXRQChr13g0399701, HanXRQChr16g0525521, HanXRQChr10g0296651, HanXRQChr15g0490831, HanXRQChr17g0562191, HanXRQChr01g0024051, HanXRQChr05g0150041, HanXRQChr15g0468801, HanXRQChr10g0317591, HanXRQChr13g0393861, HanXRQChr09g0255631, HanXRQChr12g0355601, HanXRQChr09g0257381, HanXRQChr17g0535961, HanXRQChr07g0199371,
HanXRQChr04g0109481, HanXRQChr09g0254521, HanXRQChr11g0341931, HanXRQChr01g0005301, HanXRQChr17g0563711, HanXRQChr12g0354731, HanXRQChr05g0141291, HanXRQChr17g0560651, HanXRQChr07g0189031, HanXRQChr02g0035191, HanXRQChr06g0172741, HanXRQChr08g0227901, HanXRQChr02g0031591, HanXRQChr11g0352001, HanXRQChr03g0068661, HanXRQChr12g0354821, HanXRQChr05g0161331, HanXRQChr10g0300631, HanXRQChr14g0459091, HanXRQChr13g0393961, HanXRQChr14g0455771, HanXRQChr17g0540441, HanXRQChr12g0378561, HanXRQChr14g0459451, HanXRQChr05g0141021,
HanXRQChr14g0459191, HanXRQChr13g0415871, HanXRQChr15g0479251, HanXRQChr10g0286061, HanXRQChr09g0252771, HanXRQChr15g0490171, HanXRQChr08g0210041, HanXRQChr10g0280681, HanXRQChr05g0137801, HanXRQChr14g0438651, HanXRQChr12g0364831, HanXRQChr08g0209331, HanXRQChr09g0255731, HanXRQChr03g0088851, HanXRQChr09g0270661, HanXRQChr13g0396201, HanXRQChr10g0296861, HanXRQChr16g0519751, HanXRQChr08g0224001, HanXRQChr15g0478061, HanXRQChr09g0254241, HanXRQChr08g0222441, HanXRQChr05g0160641, HanXRQChr16g0532271, HanXRQChr02g0059251,
HanXRQChr09g0248091, HanXRQChr09g0245171, HanXRQChr02g0035711, HanXRQChr02g0041421, HanXRQChr07g0204271, HanXRQChr02g0034251, HanXRQChr10g0306161, HanXRQChr15g0480811, HanXRQChr16g0500641, HanXRQChr11g0329641, HanXRQChr03g0079611, HanXRQChr01g0010161, HanXRQChr13g0395091, HanXRQChr11g0328071, HanXRQChr03g0090331, HanXRQChr10g0310981, HanXRQChr14g0441011, HanXRQChr05g0154531, HanXRQChr17g0559161, HanXRQChr01g0014391, HanXRQChr05g0155651, HanXRQChr06g0167441, HanXRQChr14g0452811, HanXRQChr15g0496571, HanXRQChr09g0243321,
HanXRQChr03g0088861, HanXRQChr14g0455381, HanXRQChr12g0372611, HanXRQChr06g0184111, HanXRQChr04g0110981, HanXRQChr13g0386631, HanXRQChr17g0548891

RNA biosynthesis > organelle machinery (90):
HanXRQChr00c0392g0574491 HanXRQChr00c0394g0574561 HanXRQChr00c0593g0576341 HanXRQChr00c0601g0576531 HanXRQChr01g0009651 HanXRQChr01g0010651 HanXRQChr01g0013231 HanXRQChr01g0020241 HanXRQChr01g0021811 HanXRQChr02g0043701 HanXRQChr02g0045521 HanXRQChr02g0047941 HanXRQChr02g0053271 HanXRQChr03g0075631 HanXRQChr03g0091121 HanXRQChr03g0091151 HanXRQChr04g0108121 HanXRQChr04g0115201 HanXRQChr04g0116561 HanXRQChr04g0117681 HanXRQChr04g0124981 HanXRQChr04g0125301 HanXRQChr04g0127511 HanXRQChr05g0133521 HanXRQChr05g0142011
HanXRQChr05g0144161 HanXRQChr05g0144361 HanXRQChr05g0150521 HanXRQChr05g0152291 HanXRQChr05g0152581 HanXRQChr05g0158451 HanXRQChr06g0165871 HanXRQChr06g0170451 HanXRQChr06g0176841 HanXRQChr07g0185701 HanXRQChr07g0188331 HanXRQChr07g0206431 HanXRQChr07g0206551 HanXRQChr07g0206571 HanXRQChr08g0210181 HanXRQChr08g0213631 HanXRQChr08g0215041 HanXRQChr08g0223061 HanXRQChr08g0223311 HanXRQChr08g0223341 HanXRQChr08g0230411 HanXRQChr08g0231421 HanXRQChr08g0235811 HanXRQChr09g0245761 HanXRQChr09g0270081
HanXRQChr10g0284361 HanXRQChr10g0288521 HanXRQChr10g0300011 HanXRQChr10g0300751 HanXRQChr10g0301121 HanXRQChr10g0301191 HanXRQChr10g0303891 HanXRQChr10g0307601 HanXRQChr10g0318081 HanXRQChr11g0320431 HanXRQChr11g0326601 HanXRQChr11g0326611 HanXRQChr11g0326941 HanXRQChr11g0340641 HanXRQChr11g0341201 HanXRQChr11g0343841 HanXRQChr11g0345261 HanXRQChr12g0365111 HanXRQChr12g0369841 HanXRQChr13g0400021 HanXRQChr13g0406551 HanXRQChr14g0434631 HanXRQChr14g0436631 HanXRQChr14g0437881 HanXRQChr14g0461121
HanXRQChr14g0462871 HanXRQChr15g0464881 HanXRQChr15g0466591 HanXRQChr15g0482001 HanXRQChr15g0485731 HanXRQChr15g0486891 HanXRQChr15g0496041 HanXRQChr15g0497231 HanXRQChr16g0500271 HanXRQChr16g0503451 HanXRQChr16g0505771 HanXRQChr17g0537671 HanXRQChr17g0541091 HanXRQCPg0579801 HanXRQCPg0580161
